AMP biosynthesis via de novo pathway in Cellulomonas gelida

Class: Purine metabolism. Proteins placed by automatic annotation (unreviewed entries).

Sub-pathway: AMP from IMP
Step 1 of 2: adenylosuccinate synthase (EC 6.3.4.4). Genes: purA (CGE01nite_16010, A0A4Y3KN11)
  IMP + L-aspartate + GTP = N(6)-(1,2-dicarboxyethyl)-AMP + GDP + phosphate + 2 H(+) [RHEA:15753]
